Organism: Breznakiella homolactica RmG30, genome GCF_016616095.2 (Spirochaetota); 5 of 5 orthologous groups of one pathway present.

- GcvP1, Glycine cleavage system protein P (pyridoxal-binding), N-terminal domain (COG0403; EC 1.4.4.2): JFL75_RS19060 (WP_215628258.1, 442 aa)
- GcvP2, Glycine cleavage system protein P (pyridoxal-binding), C-terminal domain (COG1003; EC 1.4.4.2): JFL75_RS19055 (WP_215628257.1, 484 aa)
- GcvT, Glycine cleavage system protein T (aminomethyltransferase) (COG0404; EC 2.1.2.10): JFL75_RS19070 (WP_215628260.1, 372 aa)
- GcvH, Glycine cleavage system protein H (lipoate-binding) (COG0509): JFL75_RS19065 (WP_215628259.1, 127 aa)
- Lpd, Dihydrolipoyl dehydrogenase (COG1249; EC 1.8.1.4): JFL75_RS09940 (WP_215626530.1, 467 aa), JFL75_RS11010 (WP_215626741.1, 422 aa)

Pathway or system: Glycine cleavage.
